Organism: Carpinus fangiana
Source: MapMan bin assignment (PLAZA 5.0)

Genes assigned to this bin (1):
- Cfa007237

MapMan bin: Protein biosynthesis > organelle machinery > mitochondrial ribosome > small ribosomal subunit proteome > component mtRPS21 or psRPS21
Identifier: 17.7.1.2.18
Parent bin: Protein biosynthesis > organelle machinery > mitochondrial ribosome > small ribosomal subunit proteome
